Organism: Moellerella wisconsensis ATCC 35017. Proteins placed by automatic annotation (unreviewed entries).

Sub-pathway: ADP-L-glycero-beta-D-manno-heptose from D-glycero-beta-D-manno-heptose 7-phosphate
Step 3 of 4: D-glycero-beta-D-manno-heptose 1-phosphate adenylyltransferase (EC 2.7.7.70); D-glycero-beta-D-manno-heptose-7-phosphate kinase (EC 2.7.1.167). Genes: hldE (M992_0122, A0A0N0ZCX8)
  D-glycero-beta-D-manno-heptose 1-phosphate + ATP + H(+) = ADP-D-glycero-beta-D-manno-heptose + diphosphate [RHEA:27465]
  D-glycero-beta-D-manno-heptose 7-phosphate + ATP = D-glycero-beta-D-manno-heptose 1,7-bisphosphate + ADP + H(+) [RHEA:27473]
Step 4 of 4: ADP-glyceromanno-heptose 6-epimerase (EC 5.1.3.20). Genes: hldD (M992_0555, A0A0N0ZCC6)
  ADP-D-glycero-beta-D-manno-heptose = ADP-L-glycero-beta-D-manno-heptose [RHEA:17577]

Pathway: ADP-L-glycero-beta-D-manno-heptose biosynthesis (nucleotide-sugar biosynthesis) in Moellerella wisconsensis ATCC 35017.
